EMBL GEMs Alicyclobacillus pomorum DSM 14955: Other Amino Acid Metabolism
Organism: Alicyclobacillus pomorum DSM 14955
3 reactions and 3 genes.
The model file names no subsystems; reactions are grouped by the subsystem or pathway that their identifiers have in BiGG, VMH, KEGG or MetaCyc, so a group may be only a fragment of its pathway.

1. Amidase (AMID4), EC 3.5.1.4
   H2O + Acetamide => Acetate + Ammonium  (cytosol)
   Genes: WP_026965356.1

2. Choline dehydrogenase (CHOLD), EC 1.1.1.1
   Choline + NAD+ => Betaine aldehyde + H+ + NADH  (cytosol)
   Genes: WP_035466969.1

3. D amino acid oxidase (DALAOX), EC 1.4.3.3
   D-Alanine + H2O + O2 => Hydrogen peroxide + Ammonium + Pyruvate  (cytosol)
   Genes: WP_084453639.1